Protein export - Xanthomonas sontii
KEGG pathway xso03060
Organism: Xanthomonas sontii (Prokaryotes > Bacteria > other Gammaproteobacteria > Xanthomonas)
Derived from the reference map by orthology, which does not show that the pathway is active here.
Only part of this genome's gene assignments is listed here.
Class: Genetic Information Processing > Folding, sorting and degradation

The protein export is the active transport of proteins from the cytoplasm to the exterior of the cell, or to the periplasmic compartment in Gram-negative bacteria. The sec dependent pathway is the general protein export system that transports newly synthesized proteins into or across the cell membrane. The translocation channel is formed from a conserved trimeric membrane protein complex, called the Sec61/SecY complex. The twin-arginine translocation (Tat) pathway is another protein transport system that transports folded proteins in bacteria, archaea, and chloroplasts. Many Tat systems comprise three functionally different membrane proteins, TatA, TatB, and TatC, but TatA and TatE seem to have overlapping functions, with TatA having by far the more important role.

Genes:
ffs (RAB70_19490): signal recognition particle 4.5S RNA [K01983]
secA (RAB70_20900): preprotein translocase subunit SecA [K03070; EC 7.4.2.8]
secB (RAB70_04425): preprotein translocase subunit SecB [K03071]
secE (RAB70_20155): preprotein translocase subunit SecE [K03073]
secF (RAB70_16110): preprotein translocase subunit SecF [K03074]
secG (RAB70_17070): preprotein translocase subunit SecG [K03075]
secY (RAB70_19990): preprotein translocase subunit SecY [K03076]
lepB (RAB70_18425): signal peptidase I [K03100; EC 3.4.21.89]
lspA (RAB70_18770): signal peptidase II [K03101; EC 3.4.23.36]
ffh (RAB70_18565): signal recognition particle subunit SRP54 [K03106; EC 3.6.5.4]
ftsY (RAB70_16875): fused signal recognition particle receptor [K03110]
tatA (RAB70_03020): sec-independent protein translocase protein TatA [K03116]
tatB (RAB70_03025): sec-independent protein translocase protein TatB [K03117]
tatC (RAB70_03030): sec-independent protein translocase protein TatC [K03118]
yajC (RAB70_16120): preprotein translocase subunit YajC [K03210]
yidC (RAB70_03195): YidC/Oxa1 family membrane protein insertase [K03217]
